# Zpz_sc00079.1.g00330.1.sm.mkhc targets (part 3 of 6)

Organism: Zoysia pacifica
Source: PlantRegMap
Method: promoter motif matches that lie in conserved elements or pass the FunTFBS conservation filter

Targets with a motif in a conserved element, continued:
Zpz_sc00275.1.g00110.1.sm.mkhc, Zpz_sc00275.1.g00130.1.am.mk, Zpz_sc00275.1.g00160.1.sm.mkhc, Zpz_sc00275.1.g00290.1.sm.mk, Zpz_sc00275.1.g00300.1.sm.mkhc, Zpz_sc00275.1.g00310.1.am.mk, Zpz_sc00276.1.g00050.1.am.mk, Zpz_sc00276.1.g00150.1.am.mkhc, Zpz_sc00276.1.g00280.1.am.mk, Zpz_sc00276.1.g00290.1.am.mk, Zpz_sc00277.1.g00100.1.sm.mkhc, Zpz_sc00277.1.g00140.1.am.mkhc, Zpz_sc00277.1.g00390.1.sm.mkhc, Zpz_sc00277.1.g00420.1.sm.mk, Zpz_sc00277.1.g00430.1.sm.mkhc, Zpz_sc00278.1.g00110.1.am.mk, Zpz_sc00278.1.g00160.1.am.mk, Zpz_sc00278.1.g00190.1.am.mkhc, Zpz_sc00278.1.g00300.1.am.mk, Zpz_sc00278.1.g00310.1.am.mkhc, Zpz_sc00278.1.g00320.1.sm.mkhc, Zpz_sc00278.1.g00440.1.am.mkhc, Zpz_sc00279.1.g00110.1.sm.mkhc, Zpz_sc00279.1.g00170.1.sm.mk, Zpz_sc00279.1.g00180.1.sm.mk,
Zpz_sc00280.1.g00040.1.am.mk, Zpz_sc00281.1.g00100.1.sm.mk, Zpz_sc00281.1.g00240.1.am.mk, Zpz_sc00281.1.g00250.1.am.mk, Zpz_sc00281.1.g00290.1.am.mk, Zpz_sc00281.1.g00510.1.am.mk, Zpz_sc00281.1.g00570.1.sm.mkhc, Zpz_sc00282.1.g00140.1.sm.mk, Zpz_sc00282.1.g00250.1.am.mk, Zpz_sc00282.1.g00270.1.am.mk, Zpz_sc00282.1.g00300.1.sm.mkhc, Zpz_sc00284.1.g00050.1.sm.mk, Zpz_sc00284.1.g00200.1.am.mkhc, Zpz_sc00286.1.g00090.1.sm.mkhc, Zpz_sc00286.1.g00280.1.am.mk, Zpz_sc00286.1.g00370.1.am.mkhc, Zpz_sc00286.1.g00500.1.sm.mkhc, Zpz_sc00288.1.g00140.1.am.mk, Zpz_sc00289.1.g00080.1.sm.mkhc, Zpz_sc00289.1.g00180.1.sm.mkhc, Zpz_sc00289.1.g00320.1.sm.mkhc, Zpz_sc00289.1.g00360.1.es.mkhc, Zpz_sc00290.1.g00130.1.am.mk, Zpz_sc00290.1.g00210.1.sm.mk, Zpz_sc00291.1.g00080.1.sm.mkhc,
Zpz_sc00291.1.g00290.1.sm.mkhc, Zpz_sc00292.1.g00030.1.sm.mkhc, Zpz_sc00292.1.g00200.1.sm.mkhc, Zpz_sc00292.1.g00340.1.sm.mkhc, Zpz_sc00292.1.g00350.1.sm.mk, Zpz_sc00292.1.g00360.1.am.mkhc, Zpz_sc00294.1.g00070.1.am.mk, Zpz_sc00294.1.g00160.1.sm.mk, Zpz_sc00294.1.g00190.1.sm.mkhc, Zpz_sc00294.1.g00210.1.am.mkhc, Zpz_sc00297.1.g00160.1.sm.mk, Zpz_sc00297.1.g00180.1.am.mk, Zpz_sc00297.1.g00190.1.sm.mk, Zpz_sc00298.1.g00160.1.sm.mkhc, Zpz_sc00298.1.g00200.1.sm.mk, Zpz_sc00298.1.g00220.1.sm.mkhc, Zpz_sc00298.1.g00240.1.am.mkhc, Zpz_sc00298.1.g00280.1.am.mkhc, Zpz_sc00298.1.g00450.1.sm.mk, Zpz_sc00300.1.g00030.1.sm.mkhc, Zpz_sc00301.1.g00080.1.am.mkhc, Zpz_sc00301.1.g00280.1.am.mkhc, Zpz_sc00301.1.g00330.1.sm.mkhc, Zpz_sc00302.1.g00180.1.sm.mkhc, Zpz_sc00304.1.g00080.1.sm.mk,
Zpz_sc00304.1.g00170.1.sm.mkhc, Zpz_sc00304.1.g00370.1.am.mk, Zpz_sc00307.1.g00200.1.am.mk, Zpz_sc00309.1.g00030.1.sm.mkhc, Zpz_sc00309.1.g00040.1.am.mk, Zpz_sc00309.1.g00260.1.sm.mkhc, Zpz_sc00309.1.g00380.1.sm.mkhc, Zpz_sc00309.1.g00450.1.sm.mkhc, Zpz_sc00309.1.g00460.1.sm.mk, Zpz_sc00309.1.g00490.1.sm.mk, Zpz_sc00310.1.g00250.1.am.mk, Zpz_sc00311.1.g00210.1.sm.mk, Zpz_sc00311.1.g00280.1.am.mk, Zpz_sc00311.1.g00440.1.am.mk, Zpz_sc00313.1.g00020.1.sm.mkhc, Zpz_sc00313.1.g00110.1.am.mk, Zpz_sc00313.1.g00160.1.sm.mkhc, Zpz_sc00313.1.g00180.1.sm.mk, Zpz_sc00313.1.g00190.1.am.mk, Zpz_sc00313.1.g00220.1.sm.mkhc, Zpz_sc00314.1.g00030.1.am.mk, Zpz_sc00314.1.g00040.1.sm.mk, Zpz_sc00314.1.g00450.1.am.mk, Zpz_sc00315.1.g00050.1.sm.mkhc, Zpz_sc00315.1.g00060.1.am.mk,
Zpz_sc00315.1.g00070.1.sm.mkhc, Zpz_sc00315.1.g00260.1.am.mkhc, Zpz_sc00315.1.g00270.1.sm.mkhc, Zpz_sc00315.1.g00310.1.am.mk, Zpz_sc00315.1.g00360.1.sm.mk, Zpz_sc00315.1.g00370.1.sm.mkhc, Zpz_sc00315.1.g00390.1.sm.mkhc, Zpz_sc00315.1.g00450.1.sm.mkhc, Zpz_sc00315.1.g00460.1.sm.mkhc, Zpz_sc00316.1.g00030.1.sm.mkhc, Zpz_sc00316.1.g00090.1.am.mk, Zpz_sc00316.1.g00170.1.sm.mkhc, Zpz_sc00318.1.g00080.1.sm.mkhc, Zpz_sc00318.1.g00160.1.sm.mkhc, Zpz_sc00318.1.g00210.1.sm.mkhc, Zpz_sc00318.1.g00220.1.am.mk, Zpz_sc00318.1.g00250.1.sm.mkhc, Zpz_sc00318.1.g00280.1.sm.mkhc, Zpz_sc00318.1.g00330.1.am.mkhc, Zpz_sc00321.1.g00010.1.sm.mkhc, Zpz_sc00321.1.g00130.1.am.mk, Zpz_sc00322.1.g00060.1.sm.mk, Zpz_sc00322.1.g00600.1.sm.mk, Zpz_sc00327.1.g00040.1.sm.mk, Zpz_sc00328.1.g00140.1.sm.mk,
Zpz_sc00328.1.g00150.1.am.mk, Zpz_sc00329.1.g00150.1.am.mk, Zpz_sc00336.1.g00120.1.sm.mkhc, Zpz_sc00336.1.g00280.1.sm.mkhc, Zpz_sc00336.1.g00440.1.sm.mkhc, Zpz_sc00337.1.g00320.1.sm.mk, Zpz_sc00338.1.g00170.1.sm.mkhc, Zpz_sc00338.1.g00180.1.sm.mk, Zpz_sc00338.1.g00210.1.am.mk, Zpz_sc00338.1.g00220.1.am.mkhc, Zpz_sc00338.1.g00400.1.sm.mk, Zpz_sc00339.1.g00110.1.sm.mkhc, Zpz_sc00339.1.g00120.1.sm.mkhc, Zpz_sc00339.1.g00220.1.sm.mkhc, Zpz_sc00339.1.g00260.1.sm.mk, Zpz_sc00339.1.g00290.1.am.mk, Zpz_sc00339.1.g00340.1.sm.mkhc, Zpz_sc00339.1.g00350.1.am.mk, Zpz_sc00340.1.g00010.1.sm.mkhc, Zpz_sc00340.1.g00020.1.am.mk, Zpz_sc00341.1.g00070.1.sm.mkhc, Zpz_sc00341.1.g00170.1.sm.mkhc, Zpz_sc00341.1.g00380.1.am.mkhc, Zpz_sc00342.1.g00030.1.sm.mk, Zpz_sc00344.1.g00360.1.am.mk,
Zpz_sc00346.1.g00120.1.sm.mk, Zpz_sc00346.1.g00130.1.sm.mk, Zpz_sc00346.1.g00140.1.sm.mk, Zpz_sc00346.1.g00340.1.sm.mk, Zpz_sc00346.1.g00380.1.am.mk, Zpz_sc00346.1.g00400.1.sm.mk, Zpz_sc00346.1.g00410.1.sm.mk, Zpz_sc00346.1.g00420.1.sm.mkhc, Zpz_sc00346.1.g00540.1.am.mk, Zpz_sc00347.1.g00040.1.am.mk, Zpz_sc00347.1.g00050.1.am.mkhc, Zpz_sc00349.1.g00040.1.am.mk, Zpz_sc00349.1.g00180.1.am.mk, Zpz_sc00350.1.g00050.1.sm.mk, Zpz_sc00350.1.g00060.1.am.mk, Zpz_sc00350.1.g00100.1.sm.mk, Zpz_sc00350.1.g00140.1.sm.mkhc, Zpz_sc00350.1.g00370.1.sm.mkhc, Zpz_sc00351.1.g00100.1.sm.mkhc, Zpz_sc00351.1.g00150.1.sm.mk, Zpz_sc00351.1.g00260.1.sm.mk, Zpz_sc00351.1.g00270.1.sm.mk, Zpz_sc00351.1.g00320.1.sm.mk, Zpz_sc00351.1.g00330.1.am.mkhc, Zpz_sc00353.1.g00040.1.am.mk,
Zpz_sc00355.1.g00080.1.sm.mkhc, Zpz_sc00355.1.g00310.1.am.mkhc, Zpz_sc00356.1.g00180.1.am.mk, Zpz_sc00356.1.g00400.1.es.mkhc, Zpz_sc00356.1.g00450.1.sm.mkhc, Zpz_sc00357.1.g00170.1.sm.mk, Zpz_sc00357.1.g00180.1.am.mk, Zpz_sc00357.1.g00350.1.sm.mkhc, Zpz_sc00358.1.g00100.1.sm.mkhc, Zpz_sc00358.1.g00170.1.sm.mkhc, Zpz_sc00358.1.g00220.1.sm.mkhc, Zpz_sc00358.1.g00230.1.sm.mkhc, Zpz_sc00358.1.g00320.1.sm.mk, Zpz_sc00358.1.g00430.1.sm.mkhc, Zpz_sc00358.1.g00440.1.sm.mkhc, Zpz_sc00359.1.g00190.1.sm.mkhc, Zpz_sc00360.1.g00100.1.sm.mkhc, Zpz_sc00360.1.g00240.1.sm.mk, Zpz_sc00361.1.g00050.1.am.mk, Zpz_sc00361.1.g00060.1.sm.mk, Zpz_sc00361.1.g00080.1.sm.mkhc, Zpz_sc00361.1.g00110.1.am.mkhc, Zpz_sc00361.1.g00310.1.am.mk, Zpz_sc00361.1.g00320.1.am.mk, Zpz_sc00361.1.g00350.1.sm.mkhc,
Zpz_sc00361.1.g00360.1.sm.mk, Zpz_sc00362.1.g00010.1.sm.mkhc, Zpz_sc00362.1.g00020.1.am.mk, Zpz_sc00362.1.g00070.1.sm.mk, Zpz_sc00362.1.g00220.1.am.mk, Zpz_sc00363.1.g00060.1.sm.mkhc, Zpz_sc00363.1.g00380.1.sm.mkhc, Zpz_sc00363.1.g00390.1.sm.mk, Zpz_sc00364.1.g00170.1.sm.mkhc, Zpz_sc00365.1.g00030.1.sm.mkhc, Zpz_sc00365.1.g00100.1.am.mk, Zpz_sc00365.1.g00120.1.sm.mk, Zpz_sc00365.1.g00180.1.sm.mkhc, Zpz_sc00366.1.g00020.1.sm.mkhc, Zpz_sc00367.1.g00020.1.sm.mkhc, Zpz_sc00367.1.g00030.1.am.mk, Zpz_sc00367.1.g00130.1.sm.mkhc, Zpz_sc00368.1.g00010.1.am.mk, Zpz_sc00368.1.g00290.1.am.mk, Zpz_sc00368.1.g00450.1.am.mk, Zpz_sc00370.1.g00010.1.sm.mkhc, Zpz_sc00370.1.g00240.1.am.mk, Zpz_sc00370.1.g00250.1.am.mk, Zpz_sc00371.1.g00050.1.sm.mkhc, Zpz_sc00371.1.g00140.1.sm.mkhc,
Zpz_sc00371.1.g00330.1.am.mkhc, Zpz_sc00371.1.g00340.1.am.mkhc, Zpz_sc00371.1.g00350.1.am.mk, Zpz_sc00371.1.g00390.1.sm.mk, Zpz_sc00371.1.g00400.1.sm.mkhc, Zpz_sc00371.1.g00410.1.sm.mkhc, Zpz_sc00371.1.g00420.1.sm.mk, Zpz_sc00372.1.g00030.1.sm.mkhc, Zpz_sc00372.1.g00190.1.sm.mkhc, Zpz_sc00372.1.g00450.1.sm.mkhc, Zpz_sc00372.1.g00460.1.sm.mk, Zpz_sc00373.1.g00070.1.sm.mkhc, Zpz_sc00373.1.g00080.1.sm.mkhc, Zpz_sc00373.1.g00130.1.sm.mk, Zpz_sc00374.1.g00160.1.am.mkhc, Zpz_sc00374.1.g00190.1.sm.mkhc, Zpz_sc00374.1.g00310.1.sm.mkhc, Zpz_sc00374.1.g00320.1.am.mk, Zpz_sc00375.1.g00150.1.sm.mkhc, Zpz_sc00375.1.g00430.1.sm.mkhc, Zpz_sc00376.1.g00130.1.am.mkhc, Zpz_sc00377.1.g00150.1.sm.mk, Zpz_sc00377.1.g00210.1.sm.mkhc, Zpz_sc00377.1.g00330.1.sm.mkhc, Zpz_sc00378.1.g00060.1.sm.mkhc,
Zpz_sc00378.1.g00090.1.sm.mk, Zpz_sc00378.1.g00140.1.am.mk, Zpz_sc00379.1.g00100.1.am.mk, Zpz_sc00379.1.g00260.1.am.mk, Zpz_sc00381.1.g00050.1.sm.mk, Zpz_sc00381.1.g00180.1.sm.mkhc, Zpz_sc00381.1.g00210.1.sm.mk, Zpz_sc00381.1.g00220.1.sm.mkhc, Zpz_sc00382.1.g00050.1.sm.mkhc, Zpz_sc00382.1.g00070.1.sm.mkhc, Zpz_sc00382.1.g00110.1.sm.mkhc, Zpz_sc00382.1.g00260.1.am.mk, Zpz_sc00382.1.g00280.1.sm.mkhc, Zpz_sc00382.1.g00390.1.am.mk, Zpz_sc00382.1.g00400.1.sm.mkhc, Zpz_sc00382.1.g00420.1.sm.mkhc, Zpz_sc00382.1.g00430.1.am.mk, Zpz_sc00385.1.g00030.1.sm.mkhc, Zpz_sc00385.1.g00110.1.sm.mkhc, Zpz_sc00385.1.g00180.1.sm.mk, Zpz_sc00385.1.g00400.1.am.mkhc, Zpz_sc00385.1.g00570.1.sm.mk, Zpz_sc00386.1.g00010.1.am.mk, Zpz_sc00388.1.g00200.1.sm.mkhc, Zpz_sc00390.1.g00220.1.am.mk,
Zpz_sc00391.1.g00120.1.sm.mkhc, Zpz_sc00391.1.g00160.1.sm.mk, Zpz_sc00391.1.g00220.1.am.mk, Zpz_sc00391.1.g00240.1.sm.mkhc, Zpz_sc00391.1.g00290.1.sm.mkhc, Zpz_sc00391.1.g00350.1.sm.mkhc, Zpz_sc00392.1.g00020.1.sm.mkhc, Zpz_sc00393.1.g00040.1.sm.mkhc, Zpz_sc00393.1.g00090.1.am.mkhc, Zpz_sc00393.1.g00100.1.sm.mk, Zpz_sc00393.1.g00370.1.am.mk, Zpz_sc00393.1.g00390.1.am.mkhc, Zpz_sc00394.1.g00040.1.sm.mkhc, Zpz_sc00394.1.g00150.1.sm.mkhc, Zpz_sc00394.1.g00230.1.sm.mk, Zpz_sc00395.1.g00030.1.am.mk, Zpz_sc00397.1.g00010.1.sm.mkhc, Zpz_sc00397.1.g00200.1.sm.mkhc, Zpz_sc00399.1.g00090.1.am.mkhc, Zpz_sc00399.1.g00110.1.am.mk, Zpz_sc00399.1.g00200.1.am.mk, Zpz_sc00400.1.g00080.1.sm.mkhc, Zpz_sc00403.1.g00010.1.sm.mkhc, Zpz_sc00403.1.g00020.1.sm.mkhc, Zpz_sc00403.1.g00100.1.sm.mk,
Zpz_sc00405.1.g00080.1.sm.mk, Zpz_sc00405.1.g00100.1.sm.mkhc, Zpz_sc00405.1.g00130.1.am.mkhc, Zpz_sc00405.1.g00260.1.am.mk, Zpz_sc00406.1.g00070.1.am.mk, Zpz_sc00406.1.g00080.1.sm.mk, Zpz_sc00406.1.g00250.1.sm.mk, Zpz_sc00406.1.g00260.1.sm.mk, Zpz_sc00406.1.g00280.1.am.mk, Zpz_sc00406.1.g00440.1.sm.mkhc, Zpz_sc00408.1.g00090.1.am.mk, Zpz_sc00409.1.g00020.1.sm.mkhc, Zpz_sc00410.1.g00010.1.sm.mk, Zpz_sc00410.1.g00100.1.sm.mk, Zpz_sc00410.1.g00160.1.sm.mk, Zpz_sc00410.1.g00300.1.am.mk, Zpz_sc00411.1.g00020.1.sm.mkhc, Zpz_sc00411.1.g00070.1.am.mkhc, Zpz_sc00411.1.g00230.1.sm.mkhc, Zpz_sc00411.1.g00300.1.sm.mkhc, Zpz_sc00412.1.g00070.1.sm.mkhc, Zpz_sc00412.1.g00090.1.sm.mk, Zpz_sc00412.1.g00250.1.am.mkhc, Zpz_sc00412.1.g00270.1.sm.mkhc, Zpz_sc00412.1.g00320.1.sm.mk,
Zpz_sc00412.1.g00330.1.am.mkhc, Zpz_sc00412.1.g00340.1.sm.mkhc, Zpz_sc00412.1.g00420.1.sm.mkhc, Zpz_sc00414.1.g00090.1.sm.mkhc, Zpz_sc00414.1.g00140.1.sm.mk, Zpz_sc00414.1.g00150.1.sm.mk, Zpz_sc00414.1.g00370.1.am.mk, Zpz_sc00418.1.g00010.1.am.mk, Zpz_sc00418.1.g00040.1.sm.mkhc, Zpz_sc00418.1.g00180.1.sm.mk, Zpz_sc00418.1.g00190.1.sm.mkhc, Zpz_sc00418.1.g00350.1.sm.mk, Zpz_sc00419.1.g00010.1.am.mk, Zpz_sc00419.1.g00020.1.am.mk, Zpz_sc00419.1.g00030.1.sm.mkhc, Zpz_sc00419.1.g00050.1.sm.mkhc, Zpz_sc00419.1.g00190.1.sm.mkhc, Zpz_sc00419.1.g00210.1.sm.mk, Zpz_sc00419.1.g00220.1.am.mk, Zpz_sc00419.1.g00240.1.sm.mkhc, Zpz_sc00419.1.g00250.1.sm.mkhc, Zpz_sc00419.1.g00340.1.am.mk, Zpz_sc00420.1.g00010.1.sm.mkhc, Zpz_sc00420.1.g00180.1.sm.mk, Zpz_sc00420.1.g00220.1.am.mkhc,
Zpz_sc00421.1.g00180.1.am.mk, Zpz_sc00422.1.g00380.1.sm.mk, Zpz_sc00425.1.g00230.1.sm.mkhc, Zpz_sc00426.1.g00190.1.am.mkhc, Zpz_sc00426.1.g00200.1.sm.mkhc, Zpz_sc00426.1.g00330.1.sm.mk, Zpz_sc00426.1.g00340.1.am.mk, Zpz_sc00428.1.g00050.1.sm.mkhc, Zpz_sc00428.1.g00060.1.am.mk, Zpz_sc00433.1.g00130.1.sm.mkhc, Zpz_sc00433.1.g00320.1.am.mk, Zpz_sc00433.1.g00330.1.sm.mk, Zpz_sc00433.1.g00340.1.sm.mk, Zpz_sc00434.1.g00080.1.sm.mkhc, Zpz_sc00434.1.g00270.1.am.mk, Zpz_sc00435.1.g00140.1.am.mk, Zpz_sc00435.1.g00180.1.am.mk, Zpz_sc00435.1.g00190.1.sm.mkhc, Zpz_sc00435.1.g00220.1.sm.mk, Zpz_sc00435.1.g00250.1.sm.mk, Zpz_sc00435.1.g00380.1.sm.mkhc, Zpz_sc00435.1.g00390.1.sm.mkhc, Zpz_sc00435.1.g00400.1.sm.mkhc, Zpz_sc00435.1.g00430.1.sm.mkhc, Zpz_sc00435.1.g00480.1.am.mk,
Zpz_sc00436.1.g00110.1.am.mk, Zpz_sc00437.1.g00230.1.sm.mk, Zpz_sc00438.1.g00080.1.am.mk, Zpz_sc00438.1.g00250.1.sm.mk, Zpz_sc00438.1.g00260.1.es.mkhc, Zpz_sc00438.1.g00270.1.am.mkhc, Zpz_sc00440.1.g00200.1.sm.mkhc, Zpz_sc00441.1.g00140.1.sm.mk, Zpz_sc00441.1.g00180.1.sm.mkhc, Zpz_sc00443.1.g00230.1.sm.mkhc, Zpz_sc00443.1.g00350.1.am.mk, Zpz_sc00443.1.g00360.1.am.mk, Zpz_sc00444.1.g00180.1.am.mk, Zpz_sc00444.1.g00260.1.sm.mkhc, Zpz_sc00445.1.g00200.1.sm.mkhc, Zpz_sc00445.1.g00250.1.sm.mk, Zpz_sc00446.1.g00120.1.am.mk, Zpz_sc00446.1.g00130.1.sm.mkhc, Zpz_sc00448.1.g00070.1.am.mk, Zpz_sc00448.1.g00090.1.sm.mkhc, Zpz_sc00448.1.g00100.1.sm.mk, Zpz_sc00448.1.g00220.1.sm.mk, Zpz_sc00452.1.g00020.1.sm.mk, Zpz_sc00452.1.g00180.1.sm.mkhc, Zpz_sc00452.1.g00290.1.sm.mk,
Zpz_sc00452.1.g00300.1.sm.mkhc, Zpz_sc00452.1.g00320.1.am.mk, Zpz_sc00458.1.g00040.1.sm.mkhc, Zpz_sc00459.1.g00040.1.sm.mkhc, Zpz_sc00459.1.g00060.1.sm.mkhc, Zpz_sc00461.1.g00040.1.sm.mkhc, Zpz_sc00461.1.g00080.1.am.mk, Zpz_sc00461.1.g00090.1.am.mk, Zpz_sc00461.1.g00230.1.sm.mkhc, Zpz_sc00461.1.g00240.1.am.mk, Zpz_sc00461.1.g00300.1.sm.mkhc, Zpz_sc00462.1.g00020.1.am.mkhc, Zpz_sc00462.1.g00040.1.am.mkhc, Zpz_sc00465.1.g00100.1.am.mk, Zpz_sc00465.1.g00110.1.am.mk, Zpz_sc00465.1.g00140.1.sm.mkhc, Zpz_sc00465.1.g00200.1.sm.mk, Zpz_sc00465.1.g00210.1.sm.mkhc, Zpz_sc00466.1.g00060.1.sm.mkhc, Zpz_sc00466.1.g00120.1.sm.mk, Zpz_sc00466.1.g00130.1.sm.mk, Zpz_sc00466.1.g00180.1.sm.mkhc, Zpz_sc00467.1.g00100.1.sm.mkhc, Zpz_sc00469.1.g00020.1.am.mk, Zpz_sc00469.1.g00030.1.am.mk,
Zpz_sc00470.1.g00070.1.am.mk, Zpz_sc00470.1.g00110.1.sm.mkhc, Zpz_sc00470.1.g00130.1.am.mkhc, Zpz_sc00470.1.g00180.1.am.mk, Zpz_sc00470.1.g00210.1.sm.mkhc, Zpz_sc00470.1.g00220.1.am.mk, Zpz_sc00470.1.g00300.1.am.mkhc, Zpz_sc00471.1.g00180.1.sm.mkhc, Zpz_sc00471.1.g00260.1.am.mkhc, Zpz_sc00472.1.g00060.1.am.mkhc, Zpz_sc00472.1.g00130.1.sm.mk, Zpz_sc00472.1.g00180.1.sm.mkhc, Zpz_sc00472.1.g00220.1.am.mk, Zpz_sc00472.1.g00410.1.sm.mk, Zpz_sc00475.1.g00140.1.am.mk, Zpz_sc00475.1.g00150.1.sm.mkhc, Zpz_sc00475.1.g00170.1.sm.mk, Zpz_sc00476.1.g00090.1.am.mkhc, Zpz_sc00476.1.g00100.1.sm.mk, Zpz_sc00476.1.g00120.1.sm.mk, Zpz_sc00476.1.g00130.1.sm.mk, Zpz_sc00476.1.g00280.1.am.mkhc, Zpz_sc00482.1.g00010.1.am.mk, Zpz_sc00482.1.g00040.1.sm.mkhc, Zpz_sc00482.1.g00160.1.sm.mkhc,
Zpz_sc00483.1.g00010.1.sm.mk, Zpz_sc00483.1.g00020.1.sm.mk, Zpz_sc00483.1.g00110.1.sm.mk, Zpz_sc00483.1.g00160.1.sm.mk, Zpz_sc00483.1.g00240.1.sm.mkhc, Zpz_sc00483.1.g00410.1.sm.mkhc, Zpz_sc00483.1.g00450.1.sm.mkhc, Zpz_sc00484.1.g00110.1.sm.mk, Zpz_sc00486.1.g00130.1.sm.mk, Zpz_sc00486.1.g00300.1.am.mk, Zpz_sc00488.1.g00050.1.sm.mk, Zpz_sc00491.1.g00210.1.am.mk, Zpz_sc00491.1.g00300.1.sm.mkhc, Zpz_sc00491.1.g00330.1.sm.mkhc, Zpz_sc00493.1.g00020.1.sm.mkhc, Zpz_sc00495.1.g00040.1.am.mk, Zpz_sc00495.1.g00050.1.sm.mkhc, Zpz_sc00495.1.g00210.1.am.mk, Zpz_sc00495.1.g00220.1.sm.mkhc, Zpz_sc00495.1.g00350.1.sm.mkhc, Zpz_sc00495.1.g00370.1.am.mk, Zpz_sc00495.1.g00380.1.am.mk, Zpz_sc00495.1.g00400.1.sm.mkhc, Zpz_sc00495.1.g00440.1.sm.mkhc, Zpz_sc00495.1.g00490.1.sm.mkhc,
Zpz_sc00496.1.g00060.1.sm.mk, Zpz_sc00496.1.g00140.1.sm.mkhc, Zpz_sc00496.1.g00150.1.sm.mkhc, Zpz_sc00496.1.g00190.1.am.mk, Zpz_sc00497.1.g00110.1.am.mk, Zpz_sc00497.1.g00120.1.sm.mkhc, Zpz_sc00497.1.g00230.1.sm.mkhc, Zpz_sc00497.1.g00280.1.sm.mk, Zpz_sc00499.1.g00020.1.sm.mk, Zpz_sc00499.1.g00250.1.am.mkhc, Zpz_sc00499.1.g00260.1.am.mk, Zpz_sc00501.1.g00100.1.sm.mkhc, Zpz_sc00501.1.g00250.1.sm.mk, Zpz_sc00501.1.g00260.1.am.mk, Zpz_sc00505.1.g00190.1.sm.mkhc, Zpz_sc00506.1.g00010.1.sm.mkhc, Zpz_sc00506.1.g00080.1.am.mkhc, Zpz_sc00506.1.g00140.1.sm.mkhc, Zpz_sc00506.1.g00170.1.am.mk, Zpz_sc00506.1.g00180.1.sm.mk, Zpz_sc00508.1.g00020.1.sm.mk, Zpz_sc00509.1.g00210.1.sm.mk, Zpz_sc00510.1.g00120.1.sm.mkhc, Zpz_sc00511.1.g00050.1.sm.mk, Zpz_sc00511.1.g00190.1.am.mk,
Zpz_sc00511.1.g00250.1.am.mk, Zpz_sc00514.1.g00100.1.sm.mk, Zpz_sc00514.1.g00130.1.sm.mk, Zpz_sc00515.1.g00120.1.sm.mkhc, Zpz_sc00515.1.g00130.1.am.mk, Zpz_sc00515.1.g00140.1.am.mkhc, Zpz_sc00516.1.g00050.1.am.mkhc, Zpz_sc00517.1.g00080.1.am.mk, Zpz_sc00517.1.g00130.1.am.mk, Zpz_sc00517.1.g00140.1.sm.mk, Zpz_sc00518.1.g00060.1.sm.mkhc, Zpz_sc00518.1.g00080.1.sm.mkhc, Zpz_sc00521.1.g00070.1.sm.mkhc, Zpz_sc00521.1.g00130.1.sm.mk, Zpz_sc00521.1.g00140.1.sm.mk, Zpz_sc00521.1.g00250.1.am.mk, Zpz_sc00521.1.g00400.1.sm.mk, Zpz_sc00522.1.g00030.1.sm.mkhc, Zpz_sc00522.1.g00300.1.sm.mkhc, Zpz_sc00522.1.g00430.1.sm.mk, Zpz_sc00522.1.g00450.1.sm.mk, Zpz_sc00523.1.g00140.1.am.mk, Zpz_sc00524.1.g00090.1.sm.mkhc, Zpz_sc00524.1.g00160.1.sm.mk, Zpz_sc00524.1.g00190.1.sm.mkhc,
Zpz_sc00524.1.g00220.1.am.mk, Zpz_sc00525.1.g00020.1.sm.mkhc, Zpz_sc00525.1.g00100.1.sm.mkhc, Zpz_sc00526.1.g00030.1.sm.mkhc, Zpz_sc00526.1.g00060.1.sm.mkhc, Zpz_sc00526.1.g00140.1.am.mk, Zpz_sc00526.1.g00150.1.sm.mkhc, Zpz_sc00526.1.g00160.1.sm.mkhc, Zpz_sc00526.1.g00170.1.am.mk, Zpz_sc00526.1.g00240.1.am.mk, Zpz_sc00526.1.g00250.1.am.mk, Zpz_sc00526.1.g00310.1.am.mk, Zpz_sc00528.1.g00020.1.am.mk, Zpz_sc00528.1.g00150.1.sm.mk, Zpz_sc00528.1.g00160.1.am.mk, Zpz_sc00528.1.g00170.1.sm.mkhc, Zpz_sc00529.1.g00190.1.sm.mkhc, Zpz_sc00529.1.g00260.1.am.mk, Zpz_sc00529.1.g00270.1.sm.mk, Zpz_sc00529.1.g00290.1.sm.mkhc, Zpz_sc00529.1.g00300.1.sm.mk, Zpz_sc00529.1.g00390.1.sm.mkhc, Zpz_sc00530.1.g00010.1.sm.mkhc, Zpz_sc00530.1.g00180.1.sm.mk, Zpz_sc00530.1.g00230.1.sm.mkhc,
Zpz_sc00530.1.g00270.1.am.mkhc, Zpz_sc00530.1.g00310.1.sm.mkhc, Zpz_sc00530.1.g00330.1.sm.mkhc, Zpz_sc00531.1.g00200.1.sm.mkhc, Zpz_sc00532.1.g00100.1.sm.mkhc, Zpz_sc00532.1.g00170.1.am.mk, Zpz_sc00532.1.g00280.1.sm.mkhc, Zpz_sc00532.1.g00400.1.sm.mk, Zpz_sc00533.1.g00110.1.am.mk, Zpz_sc00533.1.g00120.1.am.mk, Zpz_sc00533.1.g00140.1.sm.mkhc, Zpz_sc00533.1.g00240.1.sm.mkhc, Zpz_sc00533.1.g00290.1.am.mk, Zpz_sc00534.1.g00120.1.sm.mkhc, Zpz_sc00534.1.g00210.1.sm.mk, Zpz_sc00535.1.g00190.1.sm.mkhc, Zpz_sc00535.1.g00350.1.sm.mk, Zpz_sc00535.1.g00380.1.sm.mk, Zpz_sc00537.1.g00030.1.sm.mk, Zpz_sc00537.1.g00040.1.sm.mk, Zpz_sc00537.1.g00140.1.sm.mkhc, Zpz_sc00537.1.g00180.1.sm.mkhc, Zpz_sc00537.1.g00200.1.am.mk, Zpz_sc00537.1.g00220.1.am.mkhc, Zpz_sc00538.1.g00110.1.sm.mk,
Zpz_sc00539.1.g00010.1.sm.mk, Zpz_sc00539.1.g00030.1.am.mk, Zpz_sc00539.1.g00060.1.am.mk, Zpz_sc00539.1.g00100.1.am.mk, Zpz_sc00539.1.g00290.1.am.mk, Zpz_sc00539.1.g00350.1.am.mkhc, Zpz_sc00541.1.g00100.1.sm.mkhc, Zpz_sc00542.1.g00030.1.am.mk, Zpz_sc00543.1.g00050.1.sm.mkhc, Zpz_sc00543.1.g00130.1.am.mk, Zpz_sc00544.1.g00100.1.sm.mkhc, Zpz_sc00544.1.g00140.1.am.mk, Zpz_sc00546.1.g00020.1.am.mk, Zpz_sc00546.1.g00070.1.am.mk, Zpz_sc00546.1.g00250.1.sm.mkhc, Zpz_sc00546.1.g00310.1.sm.mk, Zpz_sc00547.1.g00020.1.am.mk, Zpz_sc00547.1.g00070.1.sm.mkhc, Zpz_sc00548.1.g00060.1.sm.mkhc, Zpz_sc00549.1.g00110.1.am.mk, Zpz_sc00550.1.g00160.1.sm.mk, Zpz_sc00550.1.g00200.1.sm.mkhc, Zpz_sc00550.1.g00220.1.am.mkhc, Zpz_sc00550.1.g00370.1.sm.mk, Zpz_sc00552.1.g00100.1.sm.mk,
Zpz_sc00552.1.g00110.1.sm.mkhc, Zpz_sc00553.1.g00020.1.sm.mkhc, Zpz_sc00553.1.g00030.1.sm.mk, Zpz_sc00553.1.g00120.1.am.mk, Zpz_sc00553.1.g00130.1.am.mk, Zpz_sc00553.1.g00140.1.sm.mkhc, Zpz_sc00553.1.g00150.1.am.mk, Zpz_sc00553.1.g00250.1.sm.mk, Zpz_sc00553.1.g00300.1.sm.mkhc, Zpz_sc00554.1.g00100.1.am.mk, Zpz_sc00554.1.g00280.1.am.mk, Zpz_sc00555.1.g00090.1.sm.mkhc, Zpz_sc00556.1.g00050.1.sm.mkhc, Zpz_sc00556.1.g00170.1.sm.mk, Zpz_sc00556.1.g00180.1.sm.mk, Zpz_sc00556.1.g00190.1.sm.mkhc, Zpz_sc00556.1.g00300.1.am.mk, Zpz_sc00557.1.g00090.1.am.mk, Zpz_sc00557.1.g00210.1.am.mk, Zpz_sc00557.1.g00220.1.am.mk, Zpz_sc00558.1.g00060.1.sm.mkhc, Zpz_sc00558.1.g00070.1.am.mk, Zpz_sc00559.1.g00180.1.sm.mkhc, Zpz_sc00559.1.g00190.1.sm.mkhc, Zpz_sc00560.1.g00080.1.sm.mkhc,
Zpz_sc00560.1.g00090.1.sm.mk, Zpz_sc00561.1.g00020.1.am.mk, Zpz_sc00562.1.g00030.1.sm.mk, Zpz_sc00562.1.g00280.1.sm.mkhc, Zpz_sc00563.1.g00170.1.am.mk, Zpz_sc00563.1.g00180.1.sm.mkhc, Zpz_sc00563.1.g00300.1.sm.mkhc, Zpz_sc00564.1.g00120.1.am.mk, Zpz_sc00564.1.g00170.1.es.mkhc, Zpz_sc00565.1.g00140.1.am.mkhc, Zpz_sc00565.1.g00190.1.sm.mkhc, Zpz_sc00565.1.g00200.1.am.mk, Zpz_sc00565.1.g00290.1.sm.mk, Zpz_sc00565.1.g00350.1.am.mk, Zpz_sc00565.1.g00380.1.am.mk, Zpz_sc00565.1.g00390.1.sm.mkhc, Zpz_sc00569.1.g00350.1.am.mk, Zpz_sc00576.1.g00130.1.am.mkhc, Zpz_sc00578.1.g00020.1.sm.mk, Zpz_sc00579.1.g00040.1.sm.mk, Zpz_sc00579.1.g00110.1.sm.mk, Zpz_sc00579.1.g00140.1.sm.mkhc, Zpz_sc00579.1.g00300.1.am.mk, Zpz_sc00579.1.g00340.1.am.mk, Zpz_sc00580.1.g00100.1.sm.mkhc,
Zpz_sc00580.1.g00260.1.sm.mkhc, Zpz_sc00580.1.g00270.1.sm.mk, Zpz_sc00581.1.g00030.1.sm.mkhc, Zpz_sc00581.1.g00180.1.sm.mkhc, Zpz_sc00581.1.g00190.1.am.mk, Zpz_sc00584.1.g00120.1.sm.mk, Zpz_sc00585.1.g00210.1.am.mk, Zpz_sc00586.1.g00020.1.sm.mkhc, Zpz_sc00586.1.g00070.1.sm.mkhc, Zpz_sc00586.1.g00130.1.am.mk, Zpz_sc00586.1.g00270.1.am.mkhc, Zpz_sc00586.1.g00290.1.am.mk, Zpz_sc00587.1.g00130.1.sm.mkhc, Zpz_sc00588.1.g00130.1.am.mk, Zpz_sc00588.1.g00160.1.sm.mkhc, Zpz_sc00588.1.g00180.1.am.mk, Zpz_sc00588.1.g00330.1.am.mk, Zpz_sc00588.1.g00370.1.sm.mkhc, Zpz_sc00589.1.g00030.1.am.mk, Zpz_sc00589.1.g00110.1.am.mkhc, Zpz_sc00590.1.g00110.1.sm.mkhc, Zpz_sc00590.1.g00160.1.am.mkhc, Zpz_sc00591.1.g00020.1.sm.mkhc, Zpz_sc00591.1.g00080.1.am.mk, Zpz_sc00591.1.g00160.1.sm.mk,
Zpz_sc00591.1.g00220.1.am.mkhc, Zpz_sc00592.1.g00060.1.sm.mk, Zpz_sc00592.1.g00080.1.sm.mkhc, Zpz_sc00592.1.g00140.1.am.mk, Zpz_sc00592.1.g00150.1.sm.mkhc, Zpz_sc00593.1.g00110.1.am.mk, Zpz_sc00595.1.g00200.1.sm.mkhc, Zpz_sc00595.1.g00330.1.sm.mk, Zpz_sc00596.1.g00180.1.sm.mkhc, Zpz_sc00598.1.g00110.1.sm.mk, Zpz_sc00598.1.g00150.1.sm.mk, Zpz_sc00598.1.g00250.1.sm.mkhc, Zpz_sc00598.1.g00260.1.sm.mk, Zpz_sc00598.1.g00270.1.sm.mkhc, Zpz_sc00602.1.g00020.1.sm.mkhc, Zpz_sc00603.1.g00060.1.sm.mk, Zpz_sc00603.1.g00110.1.am.mk, Zpz_sc00604.1.g00010.1.sm.mk, Zpz_sc00606.1.g00090.1.am.mk, Zpz_sc00606.1.g00150.1.am.mkhc, Zpz_sc00606.1.g00230.1.sm.mkhc, Zpz_sc00607.1.g00090.1.sm.mkhc, Zpz_sc00607.1.g00120.1.sm.mkhc, Zpz_sc00607.1.g00330.1.es.mkhc, Zpz_sc00608.1.g00020.1.sm.mkhc,
Zpz_sc00609.1.g00250.1.sm.mk, Zpz_sc00609.1.g00260.1.sm.mkhc, Zpz_sc00610.1.g00120.1.sm.mk, Zpz_sc00614.1.g00250.1.am.mk, Zpz_sc00615.1.g00200.1.sm.mk, Zpz_sc00617.1.g00030.1.am.mk, Zpz_sc00619.1.g00130.1.am.mk, Zpz_sc00620.1.g00020.1.am.mk, Zpz_sc00620.1.g00030.1.am.mk, Zpz_sc00620.1.g00070.1.am.mk, Zpz_sc00621.1.g00160.1.am.mk, Zpz_sc00621.1.g00170.1.sm.mk, Zpz_sc00621.1.g00180.1.sm.mkhc, Zpz_sc00621.1.g00190.1.sm.mkhc, Zpz_sc00622.1.g00090.1.am.mk, Zpz_sc00622.1.g00140.1.sm.mk, Zpz_sc00622.1.g00150.1.sm.mkhc, Zpz_sc00623.1.g00120.1.es.mkhc, Zpz_sc00623.1.g00150.1.am.mk, Zpz_sc00626.1.g00150.1.am.mk, Zpz_sc00627.1.g00020.1.am.mk, Zpz_sc00627.1.g00030.1.am.mk, Zpz_sc00627.1.g00400.1.sm.mkhc, Zpz_sc00628.1.g00120.1.sm.mk, Zpz_sc00628.1.g00300.1.am.mk,
Zpz_sc00629.1.g00130.1.sm.mkhc, Zpz_sc00631.1.g00010.1.sm.mkhc, Zpz_sc00631.1.g00270.1.es.mkhc, Zpz_sc00631.1.g00300.1.sm.mkhc, Zpz_sc00632.1.g00040.1.sm.mk, Zpz_sc00632.1.g00170.1.am.mk, Zpz_sc00633.1.g00230.1.sm.mk, Zpz_sc00633.1.g00380.1.sm.mkhc, Zpz_sc00634.1.g00150.1.am.mkhc, Zpz_sc00634.1.g00160.1.sm.mk, Zpz_sc00635.1.g00050.1.am.mk, Zpz_sc00635.1.g00120.1.sm.mk, Zpz_sc00635.1.g00280.1.sm.mk, Zpz_sc00636.1.g00010.1.sm.mkhc, Zpz_sc00636.1.g00060.1.am.mk, Zpz_sc00636.1.g00070.1.sm.mk, Zpz_sc00636.1.g00090.1.sm.mk, Zpz_sc00636.1.g00230.1.am.mkhc, Zpz_sc00636.1.g00240.1.sm.mkhc, Zpz_sc00638.1.g00050.1.sm.mk, Zpz_sc00644.1.g00130.1.am.mkhc, Zpz_sc00644.1.g00140.1.sm.mk, Zpz_sc00644.1.g00150.1.sm.mk, Zpz_sc00644.1.g00190.1.sm.mk, Zpz_sc00644.1.g00200.1.am.mkhc,
Zpz_sc00644.1.g00270.1.am.mk, Zpz_sc00645.1.g00040.1.sm.mk, Zpz_sc00645.1.g00130.1.am.mk, Zpz_sc00645.1.g00150.1.am.mk, Zpz_sc00645.1.g00170.1.am.mk, Zpz_sc00645.1.g00180.1.sm.mk, Zpz_sc00645.1.g00260.1.sm.mk, Zpz_sc00645.1.g00290.1.sm.mk, Zpz_sc00647.1.g00090.1.am.mk, Zpz_sc00647.1.g00150.1.am.mk, Zpz_sc00648.1.g00120.1.am.mk, Zpz_sc00649.1.g00060.1.sm.mk, Zpz_sc00650.1.g00080.1.am.mk, Zpz_sc00650.1.g00100.1.sm.mk, Zpz_sc00650.1.g00110.1.sm.mkhc, Zpz_sc00650.1.g00170.1.sm.mkhc, Zpz_sc00650.1.g00230.1.sm.mkhc, Zpz_sc00650.1.g00260.1.sm.mkhc, Zpz_sc00650.1.g00270.1.sm.mk, Zpz_sc00652.1.g00300.1.am.mk, Zpz_sc00652.1.g00310.1.sm.mkhc, Zpz_sc00654.1.g00060.1.sm.mkhc, Zpz_sc00655.1.g00050.1.am.mk, Zpz_sc00656.1.g00050.1.sm.mk, Zpz_sc00657.1.g00210.1.sm.mkhc,
Zpz_sc00657.1.g00220.1.am.mkhc, Zpz_sc00659.1.g00240.1.sm.mkhc, Zpz_sc00659.1.g00280.1.sm.mkhc, Zpz_sc00659.1.g00290.1.am.mk, Zpz_sc00660.1.g00080.1.am.mk, Zpz_sc00660.1.g00220.1.am.mk, Zpz_sc00661.1.g00050.1.sm.mk, Zpz_sc00661.1.g00240.1.sm.mk, Zpz_sc00661.1.g00310.1.am.mk, Zpz_sc00661.1.g00320.1.sm.mk, Zpz_sc00663.1.g00230.1.sm.mk, Zpz_sc00664.1.g00040.1.am.mk, Zpz_sc00664.1.g00100.1.sm.mkhc, Zpz_sc00665.1.g00190.1.sm.mk, Zpz_sc00665.1.g00290.1.sm.mkhc, Zpz_sc00668.1.g00090.1.sm.mkhc, Zpz_sc00668.1.g00110.1.sm.mkhc, Zpz_sc00669.1.g00030.1.sm.mkhc, Zpz_sc00669.1.g00050.1.es.mkhc, Zpz_sc00670.1.g00130.1.sm.mkhc, Zpz_sc00670.1.g00240.1.sm.mkhc, Zpz_sc00671.1.g00030.1.am.mk, Zpz_sc00671.1.g00220.1.am.mk, Zpz_sc00671.1.g00260.1.sm.mk, Zpz_sc00673.1.g00110.1.sm.mkhc,
Zpz_sc00675.1.g00230.1.sm.mkhc, Zpz_sc00679.1.g00050.1.am.mk, Zpz_sc00680.1.g00160.1.sm.mkhc, Zpz_sc00682.1.g00080.1.sm.mkhc, Zpz_sc00684.1.g00030.1.am.mk, Zpz_sc00684.1.g00040.1.am.mkhc, Zpz_sc00684.1.g00140.1.am.mk, Zpz_sc00686.1.g00040.1.sm.mkhc, Zpz_sc00687.1.g00310.1.sm.mk, Zpz_sc00688.1.g00130.1.sm.mkhc, Zpz_sc00689.1.g00100.1.sm.mk, Zpz_sc00690.1.g00200.1.sm.mkhc, Zpz_sc00691.1.g00100.1.sm.mkhc, Zpz_sc00691.1.g00150.1.am.mk, Zpz_sc00691.1.g00180.1.am.mkhc, Zpz_sc00692.1.g00030.1.am.mkhc, Zpz_sc00694.1.g00110.1.sm.mkhc, Zpz_sc00695.1.g00100.1.sm.mkhc, Zpz_sc00695.1.g00260.1.am.mk, Zpz_sc00696.1.g00010.1.am.mk, Zpz_sc00697.1.g00020.1.sm.mk, Zpz_sc00697.1.g00110.1.am.mk, Zpz_sc00697.1.g00120.1.sm.mkhc, Zpz_sc00697.1.g00170.1.sm.mkhc, Zpz_sc00697.1.g00240.1.sm.mkhc,
Zpz_sc00697.1.g00410.1.sm.mkhc, Zpz_sc00697.1.g00420.1.sm.mkhc, Zpz_sc00699.1.g00040.1.am.mk, Zpz_sc00699.1.g00050.1.am.mk, Zpz_sc00699.1.g00140.1.am.mk, Zpz_sc00699.1.g00200.1.sm.mkhc, Zpz_sc00699.1.g00210.1.am.mkhc, Zpz_sc00699.1.g00370.1.sm.mk, Zpz_sc00699.1.g00390.1.am.mkhc, Zpz_sc00700.1.g00110.1.am.mk, Zpz_sc00700.1.g00120.1.am.mk, Zpz_sc00702.1.g00060.1.am.mk, Zpz_sc00702.1.g00090.1.sm.mkhc, Zpz_sc00702.1.g00100.1.am.mk, Zpz_sc00702.1.g00190.1.sm.mk, Zpz_sc00703.1.g00100.1.am.mk, Zpz_sc00703.1.g00110.1.sm.mkhc, Zpz_sc00703.1.g00180.1.sm.mkhc, Zpz_sc00703.1.g00210.1.am.mk, Zpz_sc00703.1.g00290.1.es.mkhc, Zpz_sc00706.1.g00010.1.am.mk, Zpz_sc00706.1.g00040.1.sm.mkhc, Zpz_sc00706.1.g00080.1.sm.mkhc, Zpz_sc00707.1.g00080.1.sm.mk, Zpz_sc00707.1.g00150.1.sm.mkhc,
Zpz_sc00708.1.g00100.1.sm.mkhc, Zpz_sc00709.1.g00050.1.am.mk, Zpz_sc00712.1.g00010.1.am.mk, Zpz_sc00712.1.g00050.1.am.mk, Zpz_sc00712.1.g00060.1.am.mk, Zpz_sc00712.1.g00150.1.sm.mkhc, Zpz_sc00712.1.g00280.1.sm.mk, Zpz_sc00712.1.g00290.1.sm.mkhc, Zpz_sc00713.1.g00220.1.am.mk, Zpz_sc00713.1.g00230.1.am.mk, Zpz_sc00713.1.g00260.1.am.mk, Zpz_sc00713.1.g00270.1.am.mk, Zpz_sc00714.1.g00030.1.am.mkhc, Zpz_sc00714.1.g00190.1.am.mkhc, Zpz_sc00714.1.g00250.1.sm.mkhc, Zpz_sc00716.1.g00030.1.am.mkhc, Zpz_sc00717.1.g00060.1.sm.mkhc, Zpz_sc00717.1.g00190.1.am.mk, Zpz_sc00717.1.g00200.1.sm.mkhc, Zpz_sc00717.1.g00250.1.sm.mk, Zpz_sc00717.1.g00310.1.am.mk, Zpz_sc00718.1.g00060.1.sm.mkhc, Zpz_sc00719.1.g00250.1.am.mk, Zpz_sc00721.1.g00140.1.sm.mkhc, Zpz_sc00721.1.g00170.1.am.mk,
Zpz_sc00721.1.g00270.1.sm.mkhc, Zpz_sc00721.1.g00300.1.sm.mk, Zpz_sc00723.1.g00080.1.sm.mk, Zpz_sc00724.1.g00040.1.am.mk, Zpz_sc00724.1.g00050.1.sm.mkhc, Zpz_sc00724.1.g00140.1.sm.mkhc, Zpz_sc00725.1.g00270.1.am.mkhc, Zpz_sc00725.1.g00280.1.sm.mkhc, Zpz_sc00727.1.g00050.1.sm.mk, Zpz_sc00727.1.g00140.1.am.mk, Zpz_sc00730.1.g00120.1.sm.mkhc, Zpz_sc00730.1.g00130.1.sm.mk, Zpz_sc00730.1.g00140.1.sm.mkhc, Zpz_sc00730.1.g00270.1.am.mk, Zpz_sc00732.1.g00140.1.sm.mkhc, Zpz_sc00733.1.g00180.1.sm.mkhc, Zpz_sc00733.1.g00230.1.am.mk, Zpz_sc00733.1.g00280.1.am.mk, Zpz_sc00734.1.g00030.1.am.mk, Zpz_sc00734.1.g00120.1.sm.mkhc, Zpz_sc00735.1.g00020.1.am.mk, Zpz_sc00735.1.g00120.1.sm.mkhc, Zpz_sc00735.1.g00220.1.sm.mk, Zpz_sc00738.1.g00190.1.am.mk, Zpz_sc00744.1.g00120.1.sm.mkhc
